7-cyano-7-deazaguanine biosynthesis in Brenneria alni

Class: Purine metabolism. Proteins placed by automatic annotation (unreviewed entries).

Member: 6-carboxytetrahydropterin synthase (EC 4.1.2.50). Genes: BIY29_09225 (A0A421DP72)
  7,8-dihydroneopterin 3'-triphosphate + H2O = 6-carboxy-5,6,7,8-tetrahydropterin + triphosphate + acetaldehyde + 2 H(+) [RHEA:27966]
Member: 7-carboxy-7-deazaguanine synthase (EC 4.3.99.3). Genes: queE (BIY29_09220, A0A421DP11)
  6-carboxy-5,6,7,8-tetrahydropterin + H(+) = 7-carboxy-7-carbaguanine + NH4(+) [RHEA:27974]
Member: 7-cyano-7-deazaguanine synthase (EC 6.3.4.20). Genes: queC (BIY29_01415, A0A421DTB0)
  7-carboxy-7-carbaguanine + NH4(+) + 2 ATP = 7-cyano-7-carbaguanine + 2 AMP + 2 diphosphate + 2 H(+) [RHEA:27982]
